Organism: Renibacterium salmoninarum ATCC 33209, genome GCF_000018885.1 (Actinomycetota); 6 of 9 orthologous groups of one pathway present.

- SecA, Preprotein translocase subunit SecA (COG0653): RSAL33209_RS07125 (WP_012245042.1, 932 aa)
- SecE, Preprotein translocase subunit SecE (COG0690): RSAL33209_RS04245 (WP_012244419.1, 98 aa)
- SecY, Preprotein translocase subunit SecY (COG0201): RSAL33209_RS09480 (WP_041685535.1, 442 aa)
- Srp, Signal recognition particle GTPase Srp/Ffh (COG0541): RSAL33209_RS04615 (WP_012244502.1, 522 aa)
- FtsY, Signal recognition particle GTPase FtsY (COG0552): RSAL33209_RS04595 (WP_012244496.1, 395 aa)
- YidC, Membrane protein insertase Oxa1/YidC/SpoIIIJ (COG0706): RSAL33209_RS05490 (WP_041685250.1, 258 aa), RSAL33209_RS15635 (WP_012246887.1, 321 aa)
Not found in this genome: SecB (COG1952), SecG (COG1314), Oxa1 (COG1422)

Pathway or system: Sec pathway.
